Target: Ykt6
Organism: Rattus norvegicus (translated from human by orthology)
Identifier: Q5EGY4
Protein name: Synaptobrevin homolog YKT6

Regulation collected from pathway and interaction resources:
- Prkci (Protein kinase C iota type) acts on Ykt6 [PhosphoSite; PMID 33723042]
- Phosphorylation at Ser174 by Prkci [PhosphoSite]